Organism: Trifolium pratense
Source: MapMan bin assignment (PLAZA 5.0)

Genes assigned to this bin (1):
- TPR.G30351

MapMan bin: Photosynthesis > photophosphorylation > photosystem I > PS-I complex > component PsaL
Identifier: 1.1.4.2.12
Parent bin: Photosynthesis > photophosphorylation > photosystem I > PS-I complex
